Organism: Weissella halotolerans DSM 20190. Proteins placed by automatic annotation (unreviewed entries).

Sub-pathway: LL-2,6-diaminopimelate from (S)-tetrahydrodipicolinate (succinylase route)
Step 3 of 3: succinyl-diaminopimelate desuccinylase (EC 3.5.1.18). Genes: IV68_GL000297 (A0A0R2G1Z3)
  N-succinyl-(2S,6S)-2,6-diaminopimelate + H2O = (2S,6S)-2,6-diaminopimelate + succinate [RHEA:22608]

Pathway: L-lysine biosynthesis via DAP pathway (amino-acid biosynthesis) in Weissella halotolerans DSM 20190.
